Organism: Solanum tuberosum
Source: MapMan bin assignment (Mercator4 v7, UniTato)

A-class protein (2):
Soltu.DM.09G001620, Soltu.DM.10G023030

B-G-class protein (7):
Soltu.DM.03G036230, Soltu.DM.07G028020, Soltu.DM.01G036410, Soltu.DM.10G019260, Soltu.DM.09G020820, Soltu.DM.06G010370, Soltu.DM.09G009300

H-class protein (1):
Soltu.DM.12G029750

MapMan bin: Vesicle trafficking > vesicle tethering > RAB-GTPase membrane association > RAB-GDI displacement factor (GDF) activities
Identifier: 22.7.4.3
Parent bin: Vesicle trafficking > vesicle tethering > RAB-GTPase membrane association
Child terms with annotated genes: Vesicle trafficking > vesicle tethering > RAB-GTPase membrane association > RAB-GDI displacement factor (GDF) activities > A-class Rab-GDF protein (2); Vesicle trafficking > vesicle tethering > RAB-GTPase membrane association > RAB-GDI displacement factor (GDF) activities > B-G-class Rab-GDF protein (7); Vesicle trafficking > vesicle tethering > RAB-GTPase membrane association > RAB-GDI displacement factor (GDF) activities > H-class Rab-GDF protein (1)
